MapMan bin: Protein modification > phosphorylation > CMGC protein kinase superfamily > protein kinase (DYRK)
Species: Gossypium hirsutum
Database: MapMan bin assignment (PLAZA 5.0)
Identifier: 18.4.3.3
Parent bin: Protein modification > phosphorylation > CMGC protein kinase superfamily

Genes assigned to this bin (16):
Gohir.A11G221500, Gohir.A11G001900, Gohir.D13G071400, Gohir.D10G248700, Gohir.A13G158300, Gohir.D07G065900, Gohir.D11G001500, Gohir.A13G053900, Gohir.D08G239652, Gohir.D11G234900, Gohir.A03G090700, Gohir.A08G221628, Gohir.A07G061200, Gohir.D02G118800, Gohir.D13G163000, Gohir.A10G236900
